Pantothenate and CoA biosynthesis - Streptococcus parapneumoniae
KEGG pathway spam00770
Organism: Streptococcus parapneumoniae (Prokaryotes > Bacteria > Bacilli > Streptococcus)
Genes are placed on KEGG's reference pathway by orthology. The organism may not use every step.
Only part of this genome's gene assignments is listed here.
Class: Metabolism > Metabolism of cofactors and vitamins

Coenzyme A biosynthesis, pantothenate => CoA (module M00120, complete in this genome)
Step 1: Pantothenate => D-4'-Phosphopantothenate. ATP + Pantothenate <=> ADP + D-4'-Phosphopantothenate (R03018, EC 2.7.1.33). Catalysed by type I pantothenate kinase: coaA (SP4011_14690).
Step 2: D-4'-Phosphopantothenate => (R)-4'-Phosphopantothenoyl-L-cysteine. Reaction R04230 or R04231.
Step 3: (R)-4'-Phosphopantothenoyl-L-cysteine => Pantetheine 4'-phosphate. (R)-4'-Phosphopantothenoyl-L-cysteine <=> Pantetheine 4'-phosphate + CO2 (R03269, EC 4.1.1.36). Catalysed by phosphopantothenoylcysteine decarboxylase: dfp-N-terminus (SP4011_09630).
Step 4: Pantetheine 4'-phosphate <=> Dephospho-CoA. ATP + Pantetheine 4'-phosphate <=> Diphosphate + Dephospho-CoA (R03035, EC 2.7.7.3). Catalysed by pantetheine-phosphate adenylyltransferase: coaD (SP4011_02950).
Step 5: Dephospho-CoA => CoA. ATP + Dephospho-CoA <=> ADP + CoA (R00130, EC 2.7.1.24). Catalysed by dephospho-CoA kinase: coaE (SP4011_13470).

Further reactions
* L-Valine <=> 3-Methyl-2-oxobutanoic acid. L-Valine + 2-Oxoglutarate <=> 3-Methyl-2-oxobutanoic acid + L-Glutamate (R01214, EC 2.6.1.42). Catalysed by branched-chain amino acid aminotransferase: ilvE (SP4011_14530).
* CoA + Apo-[acyl-carrier protein] => Acyl-carrier protein + Adenosine 3',5'-bisphosphate. CoA + Apo-[acyl-carrier protein] <=> Adenosine 3',5'-bisphosphate + Acyl-carrier protein (R01625, EC 2.7.8.7). Catalysed by holo-[acyl-carrier protein] synthase: acpS (SP4011_05290).
* Pyruvate => (S)-2-Acetolactate. (S)-2-Acetolactate + CO2 <=> 2 Pyruvate (R00226, EC 2.2.1.6). Catalysed by acetolactate synthase I/II/III large subunit: ilvB (SP4011_18160); acetolactate synthase I/III small subunit: ilvH (SP4011_18150).
* (S)-2-Acetolactate => (R)-2,3-Dihydroxy-3-methylbutanoate. (R)-2,3-Dihydroxy-3-methylbutanoate + NADP+ <=> (S)-2-Acetolactate + NADPH + H+ (R04439, EC 1.1.1.86). Catalysed by ketol-acid reductoisomerase: ilvC (SP4011_18140).
* (R)-2,3-Dihydroxy-3-methylbutanoate => 3-Methyl-2-oxobutanoic acid. (R)-2,3-Dihydroxy-3-methylbutanoate <=> 3-Methyl-2-oxobutanoic acid + H2O (R04441, EC 4.2.1.9). Catalysed by dihydroxy-acid dehydratase: ilvD (SP4011_01500).
* Pantetheine => Pantetheine 4'-phosphate. ATP + Pantetheine <=> ADP + Pantetheine 4'-phosphate (R02971, EC 2.7.1.33). Catalysed by type I pantothenate kinase: coaA.
* N-((R)-Pantothenoyl)-L-cysteine => (R)-4'-Phosphopantothenoyl-L-cysteine. ATP + N-((R)-Pantothenoyl)-L-cysteine <=> ADP + (R)-4'-Phosphopantothenoyl-L-cysteine (R04391, EC 2.7.1.33). Catalysed by type I pantothenate kinase: coaA.

Modules complete in this genome
* Valine/isoleucine biosynthesis, pyruvate => valine / 2-oxobutanoate => isoleucine (M00019)
* Coenzyme A biosynthesis, pantothenate => CoA (M00120)
